One subsystem of EMBL GEMs Lactobacillus mellifer Bin4, a genome-scale metabolic model of Lactobacillus mellifer Bin4: 9 reactions and 2 genes.
The model file names no subsystems; reactions are grouped by the subsystem or pathway that their identifiers have in BiGG, VMH, KEGG or MetaCyc, so a group may be only a fragment of its pathway.

1. 3-hydroxyisobutyryl-CoA hydrolase, EC 3.1.2.4
   H2O + (S)-3-Hydroxyisobutyryl-CoA -> Coenzyme A + H+ + 3-Hydroxy-2-methylpropanoate  (cytosol)

2. Acetolactate synthase, EC 2.2.1.6
   H+ + 2 Pyruvate -> (S)-2-Acetolactate + CO2  (cytosol)
   Genes: WP_046317378.1

3. Acyl CoA dehydrogenase  isobutyryl CoA, EC 1.3.99.2
   O2 + 2 Isobutyryl-CoA -> 2 H2O + 2 2-Methylprop-2-enoyl-CoA  (cytosol)

4. Isoleucine transaminase, EC 2.6.1.42
   2-Oxoglutarate + L-Isoleucine <-> (S)-3-Methyl-2-oxopentanoate + L-Glutamate  (cytosol)
   Genes: WP_046317020.1

5. Leucine transaminase, EC 2.6.1.67
   2-Oxoglutarate + L-Leucine <-> 4-Methyl-2-oxopentanoate + L-Glutamate  (cytosol)
   Genes: WP_046317020.1

6. Valine transaminase, EC 2.6.1.6
   2-Oxoglutarate + L-Valine <-> 3-Methyl-2-oxobutanoate + L-Glutamate  (cytosol)
   Genes: WP_046317020.1

7. L-threonine deaminase, EC 4.3.1.19
   L-Threonine -> 2-Oxobutanoate + Ammonium  (cytosol)

8. 2-aceto-2-hydroxybutanoate synthase, EC 2.2.1.6
   2-Oxobutanoate + H+ + Pyruvate -> (S)-2-Aceto-2-hydroxybutanoate + CO2  (cytosol)
   Genes: WP_046317378.1

9. Ketol-acid reductoisomerase (2-Acetolactate), EC 1.1.1.86
   (S)-2-Aceto-2-hydroxybutanoate + H+ + Nicotinamide adenine dinucleotide phosphate - reduced <-> (R)-2,3-Dihydroxy-3-methylpentanoate + Nicotinamide adenine dinucleotide phosphate  (cytosol)

Subsystem: Valine, leucine, and isoleucine metabolism